# Selenocompound metabolism - Ahniella affigens
KEGG pathway xba00450
Organism: Ahniella affigens (Prokaryotes > Bacteria > other Gammaproteobacteria > Ahniella)
Genes are placed on KEGG's reference pathway by orthology. The organism may not use every step.
Class: Metabolism > Metabolism of other amino acids

Reactions
- L-Selenocysteine => L-Alanine + Hydrogen selenide. L-Selenocysteine + Reduced acceptor <=> Hydrogen selenide + L-Alanine + Acceptor (R03599, EC 4.4.1.16). Catalysed by cysteine desulfurase / selenocysteine lyase: C7S18_19320.
- Selenate => Adenylyl selenate. ATP + Selenate <=> Diphosphate + Adenylyl selenate (R04929, EC 2.7.7.4). Catalysed by sulfate adenylyltransferase: C7S18_11750, C7S18_00460.
- Se-Methyl-L-selenocysteine => Methaneselenol. Se-Methyl-L-selenocysteine + H2O <=> Pyruvate + Ammonia + Methaneselenol (R09366, EC 4.4.1.1). Catalysed by cystathionine gamma-lyase: C7S18_20705.
- L-Selenocysteine => L-Selenocystathionine. O-Phosphorylhomoserine + L-Selenocysteine <=> L-Selenocystathionine + Orthophosphate (R04944, EC 2.5.1.48). Catalysed by cystathionine gamma-synthase: metB (C7S18_21620), C7S18_18790.
- Selenohomocysteine => L-Selenomethionine. Selenohomocysteine + 5-Methyltetrahydropteroyltri-L-glutamate <=> L-Selenomethionine + Tetrahydropteroyltri-L-glutamate (R09365, EC 2.1.1.13). Catalysed by 5-methyltetrahydrofolate--homocysteine methyltransferase: C7S18_06630.
- L-Selenomethionine => Methaneselenol. L-Selenomethionine + H2O <=> Methaneselenol + Ammonia + 2-Oxobutanoate (R04770, EC 4.4.1.1, 4.4.1.11). Catalysed by cystathionine gamma-lyase: C7S18_20705; methionine-gamma-lyase: C7S18_01530.
- L-Selenomethionine => Selenomethionyl-tRNA(Met). ATP + L-Selenomethionine + tRNA(Met) <=> AMP + Diphosphate + Selenomethionyl-tRNA(Met) (R04773, EC 6.1.1.10). Catalysed by methionyl-tRNA synthetase: C7S18_10865.
- L-Selenocysteine => L-Selenocystathionine. O-Succinyl-L-homoserine + L-Selenocysteine <=> L-Selenocystathionine + Succinate (R04946, EC 2.5.1.48). Catalysed by cystathionine gamma-synthase: metB, C7S18_18790.
- Selenite => Hydrogen selenide. Hydrogen selenide + 3 NADP+ + 3 H2O <=> Selenite + 3 NADPH + 5 H+ (R03596, EC 1.8.1.9). Catalysed by thioredoxin reductase (NADPH): trxB (C7S18_02820).
- Methylselenic acid => Methaneselenol. 2 NADPH + 2 H+ + Methylselenic acid <=> 2 NADP+ + 2 H2O + Methaneselenol (R09372, EC 1.8.1.9). Catalysed by thioredoxin reductase (NADPH): trxB.
